Organism: Vaccinium macrocarpon
Source: MapMan bin assignment (PLAZA 5.0)

Factor (1):
vmacro14869

Factor (1):
vmacro13695

Factor (1):
vmacro07322

Factor (1):
vmacro06528

Factor (1):
vmacro18956

Factor (1):
vmacro15795

MapMan bin: Protein biosynthesis > ribosome biogenesis > small ribosomal subunit (SSU) > SSU processome > pre-40S ribosomal subunit nuclear assembly > UtpB module
Identifier: 17.1.3.2.1.3
Parent bin: Protein biosynthesis > ribosome biogenesis > small ribosomal subunit (SSU) > SSU processome > pre-40S ribosomal subunit nuclear assembly
Child terms with annotated genes: Protein biosynthesis > ribosome biogenesis > small ribosomal subunit (SSU) > SSU processome > pre-40S ribosomal subunit nuclear assembly > UtpB module > assembly factor (UTP18) (1); Protein biosynthesis > ribosome biogenesis > small ribosomal subunit (SSU) > SSU processome > pre-40S ribosomal subunit nuclear assembly > UtpB module > assembly factor (UTP21) (1); Protein biosynthesis > ribosome biogenesis > small ribosomal subunit (SSU) > SSU processome > pre-40S ribosomal subunit nuclear assembly > UtpB module > assembly factor (UTP12) (1); Protein biosynthesis > ribosome biogenesis > small ribosomal subunit (SSU) > SSU processome > pre-40S ribosomal subunit nuclear assembly > UtpB module > assembly factor (TOZ) (1); Protein biosynthesis > ribosome biogenesis > small ribosomal subunit (SSU) > SSU processome > pre-40S ribosomal subunit nuclear assembly > UtpB module > assembly factor (PWP2/UTP1) (1); Protein biosynthesis > ribosome biogenesis > small ribosomal subunit (SSU) > SSU processome > pre-40S ribosomal subunit nuclear assembly > UtpB module > assembly factor (UTP6) (1)
